A KEGG organism pathway
Organism: Sclerotinia sclerotiorum (Eukaryotes > Fungi > Ascomycetes > Leotiomycetes)
Projected from a reference pathway through KEGG orthologs, so not all of it need apply to this organism.

[Reactions]
* Succinate + Quinone => Fumarate + Hydroquinone. Quinone + Succinate <=> Hydroquinone + Fumarate (R02164, EC 1.3.5.1). Catalysed by succinate dehydrogenase (ubiquinone) flavoprotein subunit: SS1G_07864; succinate dehydrogenase (ubiquinone) iron-sulfur subunit: SS1G_04384; succinate dehydrogenase (ubiquinone) cytochrome b560 subunit: SS1G_01661; succinate dehydrogenase (ubiquinone) membrane anchor subunit: SS1G_06173.
* Ubiquinone + NADH + H+ => Ubiquinol + NAD+. Ubiquinone + NADH + H+ + 4 H+ <=> Ubiquinol + NAD+ + 4 H+ (R11945, EC 7.1.1.2). Catalysed by NADH-ubiquinone oxidoreductase chain 1: SS1G_20036; NADH-ubiquinone oxidoreductase chain 2: SS1G_20043; NADH-ubiquinone oxidoreductase chain 3: SS1G_20044; NADH-ubiquinone oxidoreductase chain 4: SS1G_20032; NADH-ubiquinone oxidoreductase chain 5: SS1G_20006; NADH-ubiquinone oxidoreductase chain 6: SS1G_20011; NADH dehydrogenase (ubiquinone) Fe-S protein 1: SS1G_01767; NADH dehydrogenase (ubiquinone) Fe-S protein 2: subunit; NADH dehydrogenase (ubiquinone) Fe-S protein 3: SS1G_02230; NADH dehydrogenase (ubiquinone) Fe-S protein 7: SS1G_08165; NADH dehydrogenase (ubiquinone) Fe-S protein 8: SS1G_11900; NADH dehydrogenase (ubiquinone) flavoprotein 1: SS1G_11651; NADH dehydrogenase (ubiquinone) flavoprotein 2: SS1G_04889.
* Ubiquinone + Succinate <=> Ubiquinol + Fumarate (R13223, EC 1.3.5.1). Catalysed by succinate dehydrogenase (ubiquinone) flavoprotein subunit: SS1G_07864; succinate dehydrogenase (ubiquinone) iron-sulfur subunit: SS1G_04384.

[Other genes on the map]
* SS1G_02958: NADH dehydrogenase I,
* SS1G_13868: hypothetical protein [K03937]
* SS1G_07503: hypothetical protein [K03938]
* SS1G_08945: hypothetical protein [K03939]
* SS1G_05418: hypothetical protein [K03946]
* SS1G_13352: hypothetical protein [K03949]
* SS1G_00589: hypothetical protein [K03950]
* SS1G_03473: NADH-ubiquinone oxidoreductase [K03952]
* SS1G_11051: hypothetical protein [K03953]
* SS1G_11899: hypothetical protein [K03955]
* SS1G_07981: hypothetical protein [K11353]
* SS1G_12460: hypothetical protein [K03959]
* SS1G_11645: hypothetical protein [K03963]
* SS1G_14269: hypothetical protein [K03964]
* SS1G_10958: hypothetical protein [K03965]
* SS1G_03190: hypothetical protein [K03885; EC 1.6.5.9]
* SS1G_08382: hypothetical protein [K03885; EC 1.6.5.9]
* SS1G_13269: hypothetical protein [K03885; EC 1.6.5.9]
* SS1G_08646: conserved hypothetical protein [K00411; EC 7.1.1.8]
* SS1G_12792: hypothetical protein [K00413]
* SS1G_01597: hypothetical protein [K00415]
* SS1G_00138: hypothetical protein [K00416]
* SS1G_10576: hypothetical protein [K00417]
* SS1G_10520: hypothetical protein [K00418]
* SS1G_13290: predicted protein [K00419]
* SS1G_04105: hypothetical protein [K02257; EC 2.5.1.141]
* SS1G_20024: cytochrome c oxidase subunit 1 [K02256; EC 7.1.1.9]
* SS1G_20045: cytochrome oxidase subunit 2 [K02261]
* SS1G_07796: hypothetical protein [K02263]
* SS1G_01396: hypothetical protein [K02264]
* SS1G_03202: cytochrome c oxidase polypeptide IV, mitochondrial precursor [K02265]
* SS1G_04001: hypothetical protein [K02266]
* SS1G_10490: hypothetical protein [K02267]
* SS1G_00902: predicted protein [K02269]
* SS1G_03953: hypothetical protein [K02272]
* SS1G_14353: hypothetical protein [K02258]
* SS1G_02124: hypothetical protein [K02259; EC 1.17.99.9]
* SS1G_01718: hypothetical protein [K02260]
* SS1G_00989: cytochrome c [K08738]
* SS1G_07886: hypothetical protein [K02132]
* SS1G_07793: ATP synthase beta chain, mitochondrial [K02133; EC 7.1.2.2]
* SS1G_10016: hypothetical protein [K02136]
* SS1G_07055: ATP synthase delta chain, mitochondrial precursor [K02134]
* SS1G_01596: predicted protein [K02135]
* SS1G_05365: hypothetical protein [K02137]
* SS1G_20039: ATP synthase subunit 6 [K02126]
* SS1G_01407: ATP synthase subunit 4, mitochondrial precursor [K02127]
* SS1G_07527: hypothetical protein [K02128]
* SS1G_05285: ATP synthase
* chain,: mitochondrial [K02138]
* SS1G_01855: predicted protein [K01549]
* SS1G_13869: hypothetical protein [K02139]
* SS1G_05960: hypothetical protein [K02140]
* SS1G_01127: ATP synthase H chain, mitochondrial precursor [K02141]
* SS1G_09444: predicted protein [K02142]
* SS1G_08460: predicted protein [K02143]
* SS1G_20038: ATPase subunit 8 [K02125]
* SS1G_03787: vacuolar ATP synthase catalytic subunit [K02145; EC 7.1.2.2]
* SS1G_10682: hypothetical protein [K02147]
* SS1G_14389: hypothetical protein [K02148]
* SS1G_08580: vacuolar ATP synthase subunit [K02149]
* SS1G_05589: vacuolar ATP synthase subunit E [K02150]
* SS1G_07612: hypothetical protein [K02151]
* SS1G_00887: predicted protein [K02152]
* SS1G_06758: hypothetical protein [K02144]
* SS1G_12196: hypothetical protein [K02154]
* SS1G_03179: hypothetical protein [K02155]
* SS1G_10240: vacuolar ATP synthase 16 kDa proteolipid subunit [K02155]
* SS1G_08505: hypothetical protein [K03661]
* SS1G_12213: vacuolar ATP synthase subunit d1 [K02146]
* SS1G_13993: predicted protein [K02153]
* SS1G_03736: plasma membrane ATPase [K01535; EC 7.1.2.1]
* SS1G_13768: hypothetical protein [K01535; EC 7.1.2.1]
* SS1G_04783: inorganic pyrophosphatase [K01507; EC 3.6.1.1]

[Compounds on the reference map, across all species]
H2O; ATP; NAD+; NADH; Oxygen; ADP; Orthophosphate; Diphosphate; Succinate; FMN; H+; Fumarate; Ubiquinol; Ubiquinone; Cytochrome c; Triphosphate

This pathway is Oxidative phosphorylation - Sclerotinia sclerotiorum.
KEGG pathway ssl00190
Class: Metabolism > Energy metabolism

[Modules complete in this genome]
* NADH dehydrogenase (ubiquinone) Fe-S protein/flavoprotein complex, mitochondria (M00143)
* Succinate dehydrogenase (ubiquinone) (M00148)
* F-type ATPase, eukaryotes (M00158)
